Organism: Saliniradius amylolyticus. Proteins placed by automatic annotation (unreviewed entries).

Member: 6-carboxytetrahydropterin synthase (EC 4.1.2.50). Genes: idh1 (HMF8227_01593, A0A2S2E4Z9)
  7,8-dihydroneopterin 3'-triphosphate + H2O = 6-carboxy-5,6,7,8-tetrahydropterin + triphosphate + acetaldehyde + 2 H(+) [RHEA:27966]
Member: 7-carboxy-7-deazaguanine synthase (EC 4.3.99.3). Genes: queE (HMF8227_00950, A0A2S2E1D2)
  6-carboxy-5,6,7,8-tetrahydropterin + H(+) = 7-carboxy-7-carbaguanine + NH4(+) [RHEA:27974]
Member: 7-cyano-7-deazaguanine synthase (EC 6.3.4.20). Genes: queC (HMF8227_00949, A0A2S2E1P3)
  7-carboxy-7-carbaguanine + NH4(+) + 2 ATP = 7-cyano-7-carbaguanine + 2 AMP + 2 diphosphate + 2 H(+) [RHEA:27982]

Pathway: 7-cyano-7-deazaguanine biosynthesis (purine metabolism) in Saliniradius amylolyticus.
